Path2Models BMID000000141261: Glycerophospholipid metabolism
Organism: Drosophila grimshawi
38 reactions and 52 genes.
The model assigns no subsystems; reactions are grouped by the KEGG pathway of their KEGG reaction, so a group may be only a fragment of its pathway. Arrows are two-way because the pipeline did not curate directions.

1. CDP-diacylglycerol:myo-inositol 3-phosphatidyltransferase, EC 2.7.8.11
   H(+) + CMP + a 1-phosphatidyl-1D-myo-inositol <=> myo-inositol + a CDP-diacylglycerol  (intracellular)
   Genes: Pis

2. CTP:phosphatidate cytidyltransferase, EC 2.7.7.41
   H(+) + diphosphate(3-) + a CDP-diacylglycerol <=> H(+) + a 1,2-diacylglycerol-3-phosphate + CTP(3-)  (intracellular)
   Genes: Cds

3. 1,2-diacyl-sn-glycerol 3-phosphate phosphohydrolase, EC 3.1.3.4, 3.1.3.81
   1,2-diacyl-sn-glycerol + phosphate <=> a 1,2-diacylglycerol-3-phosphate + H2O  (intracellular)
   Genes: LOC6558092 or LOC6558633 or LOC6558042 or LOC6556442 or LOC6558945 or Lpin or LOC6561179 or LOC6561146 or LOC6567969 or Dgri_GH12642 or LOC6563274 or Dgkepsilon or Dgk

4. acyl-CoA:1-acyl-sn-glycerol-3-phosphate 2-O-acyltransferase, EC 2.3.1.51
   a 1,2-diacylglycerol-3-phosphate + CoA <=> 1-acyl-sn-glycerol 3-phosphate + acyl-CoA  (intracellular)
   Genes: Agpat1 or LOC6558608

5. acyl-CoA:sn-glycerol-3-phosphate 1-O-acyltransferase, EC 2.3.1.15
   CoA + 1-acyl-sn-glycerol 3-phosphate <=> acyl-CoA + sn-glycerol 3-phosphate(2-)  (intracellular)
   Genes: mino or Gpat4

6. Acyl-CoA:glycerone-phosphate O-acyltransferase, EC 2.3.1.42
   CoA + 1-acylglycerone 3-phosphate <=> acyl-CoA + glycerone phosphate  (intracellular)
   Genes: Dhap-at

7. Acyl-CoA:1-acyl-sn-glycero-3-phosphocholine O-acyltransferase, EC 2.3.1.23, 2.3.1.51
   a 1,2-diacyl-sn-glycero-3-phosphocholine + CoA <=> acyl-CoA + 1-acylglycerophosphocholine  (intracellular)
   Genes: LPCAT or nes

8. Phosphatidylcholine 2-acylhydrolase, EC 3.1.1.4
   H(+) + fatty acid anion + 1-acylglycerophosphocholine <=> H(+) + a 1,2-diacyl-sn-glycero-3-phosphocholine + H2O  (intracellular)
   Genes: LOC6569743 or GXIVsPLA2 or iPLA2-VIA or LOC6569247 or sPLA2 or GIIIspla2

9. R07377, EC 2.7.8.-
   3-sn-phosphatidyl-L-serine + choline <=> a 1,2-diacyl-sn-glycero-3-phosphocholine + L-serine  (intracellular)
   Genes: l(3)77CDf

10. Phosphatidylcholine phosphatidohydrolase, EC 3.1.4.4
   H(+) + a 1,2-diacylglycerol-3-phosphate + choline <=> a 1,2-diacyl-sn-glycero-3-phosphocholine + H2O  (intracellular)
   Genes: Pld3 or Pld

11. L-1-phosphatidylethanolamine:L-serine phosphatidyltransferase, EC 2.7.8.29
   ethanolamine + 3-sn-phosphatidyl-L-serine <=> sn-glycero-3-phosphoethanolamine zwitterion + L-serine  (intracellular)
   Genes: Pisd

12. Phosphatidylethanolamine phosphatidohydrolase, EC 3.1.4.4
   H2O + sn-glycero-3-phosphoethanolamine zwitterion <=> a 1,2-diacylglycerol-3-phosphate + ethanolamine  (intracellular)
   Genes: Pld3 or Pld

13. ATP:1,2-diacylglycerol 3-phosphotransferase, EC 2.7.1.107
   H(+) + a 1,2-diacylglycerol-3-phosphate + ADP <=> ATP + 1,2-diacyl-sn-glycerol  (intracellular)
   Genes: LOC6567969 or Dgri_GH12642 or LOC6563274 or Dgkepsilon or Dgk or LOC6558092 or LOC6558633 or LOC6558042 or LOC6556442 or LOC6558945 or Lpin or LOC6561179 or LOC6561146

14. CDPethanolamine:1,2-diacylglycerol ethanolaminephosphotransferase, EC 2.7.8.1
   H(+) + CMP + sn-glycero-3-phosphoethanolamine zwitterion <=> CDP-ethanolamine(1-) + 1,2-diacyl-sn-glycerol  (intracellular)
   Genes: LOC6562792 or LOC6566617

15. CTP:1,2-diacyl-sn-glycerol 3-phosphotransferase, EC 2.7.1.174
   H(+) + a 1,2-diacylglycerol-3-phosphate + CDP <=> 1,2-diacyl-sn-glycerol + CTP(3-)  (intracellular)
   Genes: LOC6567969 or Dgri_GH12642 or LOC6558092 or LOC6558633 or LOC6558042 or LOC6556442 or LOC6558945 or LOC6563274 or Lpin or Dgkepsilon or LOC6561179 or Dgk or LOC6561146

16. CTP:choline-phosphate cytidylyltransferase, EC 2.7.7.15
   H(+) + choline phosphate + CTP(3-) <=> H(+) + diphosphate(3-) + CDP-choline(1-)  (intracellular)
   Genes: Pcyt2

17. CTP:ethanolamine-phosphate cytidylyltransferase, EC 2.7.7.14
   H(+) + diphosphate(3-) + CDP-ethanolamine(1-) <=> H(+) + phosphoethanolamine + CTP(3-)  (intracellular)
   Genes: Pect

18. ATP:ethanolamine O-phosphotransferase, EC 2.7.1.82
   H(+) + phosphoethanolamine + ADP <=> ethanolamine + ATP  (intracellular)
   Genes: LOC6562958 or eas

19. Phosphatidylethanolamine 2-acylhydrolase, EC 3.1.1.4
   H2O + sn-glycero-3-phosphoethanolamine zwitterion <=> H(+) + fatty acid anion + 1-acyl-sn-glycero-3-phosphoethanolamine  (intracellular)
   Genes: LOC6569743 or GXIVsPLA2 or iPLA2-VIA or LOC6569247 or sPLA2 or GIIIspla2

20. 1-Acyl-sn-glycero-3-phosphoethanolamine aldehydohydrolase, EC 3.1.1.5
   H2O + 1-acyl-sn-glycero-3-phosphoethanolamine <=> H(+) + sn-glycero-3-phosphoethanolamine zwitterion + fatty acid anion  (intracellular)
   Genes: sws

21. L-2-Lysophosphatidylethanolamine aldehydohydrolase, EC 3.1.1.5
   H2O + 2-acyl-sn-glycero-3-phosphoethanolamine <=> sn-glycero-3-phosphoethanolamine zwitterion + fatty acid anion  (intracellular)
   Genes: Apt1 or sws

22. R02744, EC 3.1.1.5
   H2O + 2-acylglycerophosphocholine <=> H(+) + L-alpha-glycerophosphocholine + fatty acid anion  (intracellular)
   Genes: Apt1 or sws

23. 1-Acyl-sn-glycero-3-phosphocholine acylhydrolase, EC 3.1.1.4, 3.1.1.5
   H2O + 1-acylglycerophosphocholine <=> L-alpha-glycerophosphocholine + fatty acid anion  (intracellular)
   Genes: LOC6562552 or sws

24. Acyl-CoA:1-acyl-sn-glycero-3-phosphoethanolamine O-acyltransferase, EC 2.3.1.23, 2.3.1.51
   CoA + sn-glycero-3-phosphoethanolamine zwitterion <=> acyl-CoA + 1-acyl-sn-glycero-3-phosphoethanolamine  (intracellular)
   Genes: nes

25. acyl-CoA:1-acyl-sn-glycero-3-phosphoinositol O-acyltransferase, EC 2.3.1.-, 2.3.1.51
   CoA + a 1-phosphatidyl-1D-myo-inositol <=> acyl-CoA + 1-acylglycerophosphoinositol  (intracellular)
   Genes: frj or LOC6558608

26. R09037, EC 2.3.1.-
   CoA + a cardiolipin <=> a monolysocardiolipin + acyl-CoA  (intracellular)
   Genes: Taz

27. acyl-CoA:1-acyl-sn-glycero-3-phosphoglycerol O-acyltransferase, EC 2.3.1.-, 2.3.1.51
   CoA + sn-glycerol 3-phosphate(2-) <=> acyl-CoA + 1-acyl-sn-glycero-3-phosphoglycerol  (intracellular)
   Genes: LPCAT

28. acyl-CoA:1-acyl-sn-glycero-3-phosphoserine O-acyltransferase, EC 2.3.1.-, 2.3.1.51
   CoA + 3-sn-phosphatidyl-L-serine <=> 1-acyl-sn-glycero-3-phosphoserine + acyl-CoA  (intracellular)
   Genes: nes

29. Phsophatidyl-L-serine carboxy-lyase, EC 4.1.1.65
   H(+) + 3-sn-phosphatidyl-L-serine <=> CO(2) + sn-glycero-3-phosphoethanolamine zwitterion  (intracellular)
   Genes: Pisd

30. sn-Glycerol-3-phosphate:NAD+ 2-oxidoreductase, EC 1.1.1.261, 1.1.1.8, 1.1.1.94
   H(+) + NADH(2-) + glycerone phosphate <=> sn-glycerol 3-phosphate(2-) + NAD(+)  (intracellular)
   Genes: Gpdh1 or Gpdh2

31. sn-Glycerol-3-phosphate:(acceptor) 2-oxidoreductase, EC 1.1.5.3, 1.1.99.5
   H(+) + sn-glycerol 3-phosphate(2-) + FAD <=> H(+) + FADH2 + glycerone phosphate  (intracellular)
   Genes: Dgri_GH12999 or Gpo2 or Gpo1

32. CDP-diacylglycerol:sn-glycerol-3-phosphate 3-phosphatidyltransferase, EC 2.7.8.5
   H(+) + CMP + 3-(3-sn-phosphatidyl)-sn-glycerol 1-phosphate <=> a CDP-diacylglycerol + sn-glycerol 3-phosphate(2-)  (intracellular)
   Genes: PGS1

33. CDP-diacylglycerol:phosphatidylglycerol 3-phosphatidyltransferase, EC 2.7.8.-, 2.7.8.5
   H(+) + CMP + a cardiolipin <=> a CDP-diacylglycerol + sn-glycerol 3-phosphate(2-)  (intracellular)
   Genes: CLS

34. R07390, EC 2.7.8.-
   alditol + a cardiolipin <=> 2 sn-glycerol 3-phosphate(2-)  (intracellular)
   Genes: CLS

35. ATP:choline phosphotransferase, EC 2.7.1.32
   H(+) + choline phosphate + ADP <=> ATP + choline  (intracellular)
   Genes: LOC6562958

36. Acetylcholine aectylhydrolase, EC 3.1.1.7, 3.1.1.8
   H2O + acetylcholine <=> H(+) + acetate + choline  (intracellular)
   Genes: LOC6563030

37. Acetyl-CoA:choline O-acetyltransferase, EC 2.3.1.6
   CoA + acetylcholine <=> acetyl-CoA(4-) + choline  (intracellular)
   Genes: Dgri_GH18641

38. Phosphocholine phosphohydrolase, EC 2.7.7.15, 3.1.3.75
   H2O + choline phosphate <=> phosphate + choline  (intracellular)
   Genes: LOC6562958